N(7)-methylguanine-tRNA biosynthesis in Streptomyces zagrosensis

Class: tRNA modification. Proteins placed by automatic annotation (unreviewed entries).

Member: tRNA (guanine(46)-N(7))-methyltransferase (EC 2.1.1.33). Genes: trmB (FHS42_000781, A0A7W9Q508)
  guanosine(46) in tRNA + S-adenosyl-L-methionine = N(7)-methylguanosine(46) in tRNA + S-adenosyl-L-homocysteine [RHEA:42708]
